Clusters of the STRING functional association network
Organism: Puccinia coronata

mRNA decay by 5 to 3 exoribonuclease: PCANC_27168 (Sm domain-containing protein); LSM4 (U6 snRNA-associated Sm-like protein LSm4); PCANC_24283 (PAT1 domain-containing protein); PCANC_18142 (Uncharacterized protein); LSM5 (U6 snRNA-associated Sm-like protein LSm5); PCANC_01001 (Uncharacterized protein); LSM8 (U6 snRNA-associated Sm-like protein LSm8); PCANC_23022 (Uncharacterized protein); PCANC_19920 (Sm domain-containing protein); LSM3-2 (U6 snRNA-associated Sm-like protein LSm3); PCANC_16272 (Uncharacterized protein); PCANC_11490 (Uncharacterized protein); PCANC_15184 (PAT1 domain-containing protein); LSM1 (U6 snRNA-associated Sm-like protein LSm1); PCANC_01811 (U6 snRNA-associated Sm-like protein LSm2); PCANC_08630 (Sm domain-containing protein); LSM3-3 (U6 snRNA-associated Sm-like protein LSm3); PCANC_04942 (Nudix hydrolase domain-containing protein); LSM1-2 (U6 snRNA-associated Sm-like protein LSm1)
Lsm1-7-Pat1 complex, and Sm-like protein Lsm6/SmF: PCANC_27168 (Sm domain-containing protein); LSM4 (U6 snRNA-associated Sm-like protein LSm4); LSM5 (U6 snRNA-associated Sm-like protein LSm5); PCANC_01001 (Uncharacterized protein); LSM8 (U6 snRNA-associated Sm-like protein LSm8); PCANC_19920 (Sm domain-containing protein); LSM3-2 (U6 snRNA-associated Sm-like protein LSm3); PCANC_15184 (PAT1 domain-containing protein); LSM1 (U6 snRNA-associated Sm-like protein LSm1); PCANC_01811 (U6 snRNA-associated Sm-like protein LSm2); PCANC_08630 (Sm domain-containing protein); LSM3-3 (U6 snRNA-associated Sm-like protein LSm3); LSM1-2 (U6 snRNA-associated Sm-like protein LSm1)
Spliceosome: LSM4 (U6 snRNA-associated Sm-like protein LSm4); LSM5 (U6 snRNA-associated Sm-like protein LSm5); LSM8 (U6 snRNA-associated Sm-like protein LSm8); PCANC_19920 (Sm domain-containing protein); PCANC_01811 (U6 snRNA-associated Sm-like protein LSm2)
Lsm1-7-Pat1 complex: PCANC_27168 (Sm domain-containing protein); PCANC_01001 (Uncharacterized protein); PCANC_15184 (PAT1 domain-containing protein); LSM1 (U6 snRNA-associated Sm-like protein LSm1); LSM3-3 (U6 snRNA-associated Sm-like protein LSm3)
Deadenylation-independent decapping of nuclear-transcribed mRNA, and Pat1-like: PCANC_24283 (PAT1 domain-containing protein); PCANC_23022 (Uncharacterized protein); PCANC_16272 (Uncharacterized protein); PCANC_11490 (Uncharacterized protein); PCANC_04942 (Nudix hydrolase domain-containing protein)
Tristetraprolin (TTP, ZFP36) binds and destabilizes mRNA, and DIS3-like exonuclease 2: PCANC_27781 (Uncharacterized protein); PCANC_18317 (DIS3-like exonuclease 2); PCANC_14085 (Nudix hydrolase domain-containing protein); PCANC_16180 (5'-3' exoribonuclease 1); PCANC_17138 (Nudix hydrolase domain-containing protein); PCANC_17125 (DIS3-like exonuclease 2); PCANC_23643 (Uncharacterized protein); PCANC_15476 (5'-3' exoribonuclease 1)
Aldehyde biosynthetic process: PCANC_17163 (Uncharacterized protein); PCANC_10066 (Uncharacterized protein); PCANC_04149 (Pyridox_oxase_2 domain-containing protein); PCANC_20420 (SOR_SNZ domain-containing protein); PCANC_09791 (NMT1 domain-containing protein); PCANC_08954 (NAD(P)H-hydrate epimerase); PCANC_00407 (Phos_pyr_kin domain-containing protein); PCANC_26728 (Uncharacterized protein); PCANC_15431 (SOR_SNZ domain-containing protein); PCANC_04855 (NAD(P)H-hydrate epimerase)
Aldehyde biosynthetic process: PCANC_17163 (Uncharacterized protein); PCANC_10066 (Uncharacterized protein); PCANC_20420 (SOR_SNZ domain-containing protein); PCANC_00407 (Phos_pyr_kin domain-containing protein); PCANC_04855 (NAD(P)H-hydrate epimerase)
Nicotinate metabolism, and Carbon-nitrogen hydrolase: PCANC_24936 (Uncharacterized protein); PCANC_24938 (Uncharacterized protein); PCANC_15715 (Uncharacterized protein); PCANC_13070 (Glutamine-dependent NAD(+) synthetase); PCANC_20484 (Nicotinate-nucleotide pyrophosphorylase [carboxylating]); PCANC_12518 (Uncharacterized protein); PCANC_01501 (Glutamine-dependent NAD(+) synthetase); PCANC_11604 (CN hydrolase domain-containing protein); PCANC_09315 (Nudix hydrolase domain-containing protein); PCANC_16427 (Nicotinate phosphoribosyltransferase); PCANC_13865 (Uncharacterized protein); PCANC_19728 (CN hydrolase domain-containing protein); PCANC_17140 (Nicotinamide-nucleotide adenylyltransferase); PCANC_24654 (Amino_oxidase domain-containing protein); PCANC_18261 (Amino_oxidase domain-containing protein); PCANC_13024 (Uncharacterized protein); PCANC_02665 (Nudix hydrolase domain-containing protein); PCANC_18329 (Nudix hydrolase domain-containing protein); PCANC_06226 (SurE domain-containing protein); PCANC_13486 (Uncharacterized protein); PCANC_08222 (Deacetylase sirtuin-type domain-containing protein); PCANC_02152 (Nicotinate-nucleotide pyrophosphorylase [carboxylating]); PCANC_01608 (CN hydrolase domain-containing protein); PCANC_02195 (CN hydrolase domain-containing protein); PCANC_01741 (Uncharacterized protein)
Nicotinate metabolism, and Pyrimidine 5-nucleotidase: PCANC_24936 (Uncharacterized protein); PCANC_24938 (Uncharacterized protein); PCANC_15715 (Uncharacterized protein); PCANC_13070 (Glutamine-dependent NAD(+) synthetase); PCANC_20484 (Nicotinate-nucleotide pyrophosphorylase [carboxylating]); PCANC_12518 (Uncharacterized protein); PCANC_01501 (Glutamine-dependent NAD(+) synthetase); PCANC_09315 (Nudix hydrolase domain-containing protein); PCANC_16427 (Nicotinate phosphoribosyltransferase); PCANC_13865 (Uncharacterized protein); PCANC_17140 (Nicotinamide-nucleotide adenylyltransferase); PCANC_13024 (Uncharacterized protein); PCANC_02665 (Nudix hydrolase domain-containing protein); PCANC_18329 (Nudix hydrolase domain-containing protein); PCANC_13486 (Uncharacterized protein); PCANC_08222 (Deacetylase sirtuin-type domain-containing protein); PCANC_01608 (CN hydrolase domain-containing protein); PCANC_01741 (Uncharacterized protein)
ATP-NAD kinase, PpnK-type, C-terminal, and NAD(+) synthetase: PCANC_24938 (Uncharacterized protein); PCANC_13070 (Glutamine-dependent NAD(+) synthetase); PCANC_01501 (Glutamine-dependent NAD(+) synthetase); PCANC_02665 (Nudix hydrolase domain-containing protein); PCANC_13486 (Uncharacterized protein); PCANC_08222 (Deacetylase sirtuin-type domain-containing protein); PCANC_01741 (Uncharacterized protein)
Nicotinate phosphoribosyltransferase-like, C-terminal, and NAD+ diphosphatase activity: PCANC_20484 (Nicotinate-nucleotide pyrophosphorylase [carboxylating]); PCANC_09315 (Nudix hydrolase domain-containing protein); PCANC_16427 (Nicotinate phosphoribosyltransferase); PCANC_13865 (Uncharacterized protein); PCANC_17140 (Nicotinamide-nucleotide adenylyltransferase)
Mixed, incl. TP53 Regulates Transcription of Cell Cycle Genes, and PAN complex: PCANC_11073 (Uncharacterized protein); PCANC_27598 (Uncharacterized protein); PCANC_27595 (Exonuclease domain-containing protein); CLU1 (Clustered mitochondria protein homolog); PCANC_14175 (Uncharacterized protein); PCANC_24288 (Uncharacterized protein); PCANC_21866 (Not1 domain-containing protein); PCANC_21596 (Uncharacterized protein); PCANC_00281 (Uncharacterized protein); PCANC_19782 (Uncharacterized protein); PCANC_22487 (Uncharacterized protein); PCANC_15578 (Uncharacterized protein); PCANC_19408 (Uncharacterized protein); PCANC_01742 (Uncharacterized protein); PCANC_18034 (Polyadenylate-binding protein); PAN2 (PAN2-PAN3 deadenylation complex catalytic subunit PAN2); PCANC_14650 (LsmAD domain-containing protein); PAN3 (PAN2-PAN3 deadenylation complex subunit PAN3); PCANC_10905 (Uncharacterized protein); PCANC_12810 (CUE domain-containing protein); PCANC_08454 (Uncharacterized protein); PCANC_05015 (Uncharacterized protein); PCANC_27232 (Anti_prolifrtn domain-containing protein); PCANC_21632 (DUF908 domain-containing protein); PCANC_22625 (Uncharacterized protein); CLU1-2 (Clustered mitochondria protein homolog); PCANC_22673 (Uncharacterized protein); PCANC_21074 (Uncharacterized protein); PCANC_21073 (Uncharacterized protein); PCANC_21077 (Uncharacterized protein); PCANC_21076 (DUF3819 domain-containing protein); PCANC_05096 (Anti_prolifrtn domain-containing protein); PCANC_24127 (Ubiquitin carboxyl-terminal hydrolase); PCANC_13610 (Uncharacterized protein); PCANC_14869 (Uncharacterized protein); PCANC_20677 (DUF3819 domain-containing protein); PCANC_09545 (Uncharacterized protein); PCANC_09543 (Uncharacterized protein); PCANC_10131 (Uncharacterized protein); PCANC_11564 (CUE domain-containing protein); PCANC_08786 (RRM domain-containing protein); PCANC_12138 (Exonuclease domain-containing protein); PCANC_08050 (Uncharacterized protein); PCANC_08151 (Uncharacterized protein); PCANC_02690 (Uncharacterized protein); PCANC_02323 (Uncharacterized protein); PCANC_03517 (PUM-HD domain-containing protein); PCANC_04680 (AD domain-containing protein); PAN3-2 (PAN2-PAN3 deadenylation complex subunit PAN3); PCANC_05151 (Uncharacterized protein); PCANC_01164 (Uncharacterized protein); PAN2-2 (PAN2-PAN3 deadenylation complex catalytic subunit PAN2); PCANC_00647 (NOT2_3_5 domain-containing protein); PCANC_00875 (LsmAD domain-containing protein); PCANC_00306 (Uncharacterized protein); PCANC_00275 (Uncharacterized protein); PCANC_00251 (Uncharacterized protein)
TP53 Regulates Transcription of Cell Cycle Genes, and PAN complex: PCANC_27598 (Uncharacterized protein); PCANC_27595 (Exonuclease domain-containing protein); PCANC_24288 (Uncharacterized protein); PCANC_21866 (Not1 domain-containing protein); PCANC_21596 (Uncharacterized protein); PCANC_00281 (Uncharacterized protein); PCANC_19782 (Uncharacterized protein); PCANC_15578 (Uncharacterized protein); PCANC_19408 (Uncharacterized protein); PCANC_01742 (Uncharacterized protein); PCANC_18034 (Polyadenylate-binding protein); PAN2 (PAN2-PAN3 deadenylation complex catalytic subunit PAN2); PAN3 (PAN2-PAN3 deadenylation complex subunit PAN3); PCANC_12810 (CUE domain-containing protein); PCANC_27232 (Anti_prolifrtn domain-containing protein); PCANC_21632 (DUF908 domain-containing protein); PCANC_22625 (Uncharacterized protein); PCANC_22673 (Uncharacterized protein); PCANC_21074 (Uncharacterized protein); PCANC_21073 (Uncharacterized protein); PCANC_21077 (Uncharacterized protein); PCANC_21076 (DUF3819 domain-containing protein); PCANC_05096 (Anti_prolifrtn domain-containing protein); PCANC_13610 (Uncharacterized protein); PCANC_14869 (Uncharacterized protein); PCANC_20677 (DUF3819 domain-containing protein); PCANC_09545 (Uncharacterized protein); PCANC_09543 (Uncharacterized protein); PCANC_11564 (CUE domain-containing protein); PCANC_12138 (Exonuclease domain-containing protein); PCANC_08050 (Uncharacterized protein); PCANC_08151 (Uncharacterized protein); PCANC_02690 (Uncharacterized protein); PCANC_02323 (Uncharacterized protein); PAN3-2 (PAN2-PAN3 deadenylation complex subunit PAN3); PCANC_05151 (Uncharacterized protein); PAN2-2 (PAN2-PAN3 deadenylation complex catalytic subunit PAN2); PCANC_00647 (NOT2_3_5 domain-containing protein); PCANC_00275 (Uncharacterized protein); PCANC_00251 (Uncharacterized protein)
CCR4-NOT core complex, and BTG family: PCANC_27598 (Uncharacterized protein); PCANC_24288 (Uncharacterized protein); PCANC_21866 (Not1 domain-containing protein); PCANC_00281 (Uncharacterized protein); PCANC_12810 (CUE domain-containing protein); PCANC_27232 (Anti_prolifrtn domain-containing protein); PCANC_22625 (Uncharacterized protein); PCANC_22673 (Uncharacterized protein); PCANC_21074 (Uncharacterized protein); PCANC_21076 (DUF3819 domain-containing protein); PCANC_05096 (Anti_prolifrtn domain-containing protein); PCANC_13610 (Uncharacterized protein); PCANC_20677 (DUF3819 domain-containing protein); PCANC_11564 (CUE domain-containing protein); PCANC_08050 (Uncharacterized protein); PCANC_08151 (Uncharacterized protein); PCANC_02690 (Uncharacterized protein); PCANC_02323 (Uncharacterized protein); PCANC_00647 (NOT2_3_5 domain-containing protein); PCANC_00275 (Uncharacterized protein); PCANC_00251 (Uncharacterized protein)
CCR4-NOT core complex: PCANC_27598 (Uncharacterized protein); PCANC_24288 (Uncharacterized protein); PCANC_21866 (Not1 domain-containing protein); PCANC_00281 (Uncharacterized protein); PCANC_22625 (Uncharacterized protein); PCANC_21074 (Uncharacterized protein); PCANC_21076 (DUF3819 domain-containing protein); PCANC_13610 (Uncharacterized protein); PCANC_20677 (DUF3819 domain-containing protein); PCANC_11564 (CUE domain-containing protein); PCANC_08050 (Uncharacterized protein); PCANC_02690 (Uncharacterized protein); PCANC_00647 (NOT2_3_5 domain-containing protein); PCANC_00275 (Uncharacterized protein); PCANC_00251 (Uncharacterized protein)
CCR4-NOT core complex: PCANC_00281 (Uncharacterized protein); PCANC_13610 (Uncharacterized protein); PCANC_08050 (Uncharacterized protein); PCANC_02690 (Uncharacterized protein); PCANC_00251 (Uncharacterized protein)
CCR4-NOT core complex: PCANC_27598 (Uncharacterized protein); PCANC_24288 (Uncharacterized protein); PCANC_22625 (Uncharacterized protein); PCANC_11564 (CUE domain-containing protein); PCANC_00275 (Uncharacterized protein)
Mixed, incl. PAN complex, and Cut8/Sts1 superfamily: PCANC_27595 (Exonuclease domain-containing protein); PCANC_21596 (Uncharacterized protein); PCANC_19782 (Uncharacterized protein); PCANC_15578 (Uncharacterized protein); PCANC_19408 (Uncharacterized protein); PCANC_01742 (Uncharacterized protein); PCANC_18034 (Polyadenylate-binding protein); PAN2 (PAN2-PAN3 deadenylation complex catalytic subunit PAN2); PAN3 (PAN2-PAN3 deadenylation complex subunit PAN3); PCANC_14869 (Uncharacterized protein); PCANC_09545 (Uncharacterized protein); PCANC_09543 (Uncharacterized protein); PCANC_12138 (Exonuclease domain-containing protein); PAN3-2 (PAN2-PAN3 deadenylation complex subunit PAN3); PCANC_05151 (Uncharacterized protein); PAN2-2 (PAN2-PAN3 deadenylation complex catalytic subunit PAN2)
Mixed, incl. PAN complex, and poly(U) RNA binding: PCANC_27595 (Exonuclease domain-containing protein); PCANC_21596 (Uncharacterized protein); PCANC_19782 (Uncharacterized protein); PCANC_15578 (Uncharacterized protein); PCANC_19408 (Uncharacterized protein); PCANC_01742 (Uncharacterized protein); PCANC_18034 (Polyadenylate-binding protein); PAN2 (PAN2-PAN3 deadenylation complex catalytic subunit PAN2); PAN3 (PAN2-PAN3 deadenylation complex subunit PAN3); PAN3-2 (PAN2-PAN3 deadenylation complex subunit PAN3); PAN2-2 (PAN2-PAN3 deadenylation complex catalytic subunit PAN2)
PAN complex, and PABC (PABP) domain: PCANC_15578 (Uncharacterized protein); PCANC_18034 (Polyadenylate-binding protein); PAN2 (PAN2-PAN3 deadenylation complex catalytic subunit PAN2); PAN3 (PAN2-PAN3 deadenylation complex subunit PAN3); PAN3-2 (PAN2-PAN3 deadenylation complex subunit PAN3); PAN2-2 (PAN2-PAN3 deadenylation complex catalytic subunit PAN2)
Mixed, incl. Regulation of ER to Golgi vesicle-mediated transport, and CLU domain: PCANC_11073 (Uncharacterized protein); CLU1 (Clustered mitochondria protein homolog); PCANC_14175 (Uncharacterized protein); PCANC_22487 (Uncharacterized protein); PCANC_14650 (LsmAD domain-containing protein); PCANC_10905 (Uncharacterized protein); PCANC_05015 (Uncharacterized protein); CLU1-2 (Clustered mitochondria protein homolog); PCANC_24127 (Ubiquitin carboxyl-terminal hydrolase); PCANC_08786 (RRM domain-containing protein); PCANC_03517 (PUM-HD domain-containing protein); PCANC_04680 (AD domain-containing protein); PCANC_01164 (Uncharacterized protein); PCANC_00875 (LsmAD domain-containing protein); PCANC_00306 (Uncharacterized protein)
Ras GTPase-activating protein-binding protein, and CLU domain: CLU1 (Clustered mitochondria protein homolog); PCANC_05015 (Uncharacterized protein); PCANC_24127 (Ubiquitin carboxyl-terminal hydrolase); PCANC_03517 (PUM-HD domain-containing protein); PCANC_00306 (Uncharacterized protein)
Ataxin2-like, and XPG, N-terminal: PCANC_14650 (LsmAD domain-containing protein); PCANC_08786 (RRM domain-containing protein); PCANC_04680 (AD domain-containing protein); PCANC_01164 (Uncharacterized protein); PCANC_00875 (LsmAD domain-containing protein)
Mixed, incl. PAP/25A-associated, and Protein K48-linked deubiquitination: PCANC_23439 (Ubiquitin carboxyl-terminal hydrolase); PCANC_14925 (Uncharacterized protein); PCANC_04780 (Uncharacterized protein); PCANC_13588 (Uncharacterized protein); PCANC_14162 (Uncharacterized protein); PCANC_09162 (Uncharacterized protein); PCANC_08513 (OTU domain-containing protein); PCANC_15922 (Uncharacterized protein); PCANC_05880 (Uncharacterized protein); PCANC_03734 (Uncharacterized protein); PCANC_04794 (Ubiquitin carboxyl-terminal hydrolase); PCANC_02794 (PAP-associated domain-containing protein); PCANC_02454 (Uncharacterized protein)
DUSP-like superfamily, and PAP/25A-associated: PCANC_14925 (Uncharacterized protein); PCANC_13588 (Uncharacterized protein); PCANC_09162 (Uncharacterized protein); PCANC_15922 (Uncharacterized protein); PCANC_03734 (Uncharacterized protein); PCANC_02454 (Uncharacterized protein)
Protein K48-linked deubiquitination, and Metal-dependent deubiquitinase activity: PCANC_23439 (Ubiquitin carboxyl-terminal hydrolase); PCANC_04780 (Uncharacterized protein); PCANC_14162 (Uncharacterized protein); PCANC_08513 (OTU domain-containing protein); PCANC_05880 (Uncharacterized protein); PCANC_04794 (Ubiquitin carboxyl-terminal hydrolase)
Nuclear import signal receptor activity, and RNA import into nucleus: PCANC_26795 (BHLH domain-containing protein); PCANC_24729 (Uncharacterized protein); PCANC_16113 (Importin N-terminal domain-containing protein); PCANC_13359 (Uncharacterized protein); PCANC_04402 (Importin N-terminal domain-containing protein); PCANC_25309 (Uncharacterized protein); PCANC_26743 (Uncharacterized protein); PCANC_26300 (BHLH domain-containing protein); PCANC_25236 (Uncharacterized protein); PCANC_23979 (Uncharacterized protein); PCANC_14857 (Importin N-terminal domain-containing protein); PCANC_08385 (Uncharacterized protein); PCANC_10223 (Uncharacterized protein); PCANC_10374 (Importin N-terminal domain-containing protein); PCANC_05957 (Importin N-terminal domain-containing protein); PCANC_03579 (BHLH domain-containing protein); PCANC_01451 (Importin N-terminal domain-containing protein); PCANC_02440 (Importin N-terminal domain-containing protein)
Importin beta family, and Myc-type, basic helix-loop-helix (bHLH) domain: PCANC_26795 (BHLH domain-containing protein); PCANC_24729 (Uncharacterized protein); PCANC_13359 (Uncharacterized protein); PCANC_04402 (Importin N-terminal domain-containing protein); PCANC_26300 (BHLH domain-containing protein); PCANC_25236 (Uncharacterized protein); PCANC_23979 (Uncharacterized protein); PCANC_14857 (Importin N-terminal domain-containing protein); PCANC_08385 (Uncharacterized protein); PCANC_10223 (Uncharacterized protein); PCANC_03579 (BHLH domain-containing protein); PCANC_02440 (Importin N-terminal domain-containing protein)
HEAT-like repeat, and Importin repeat 4: PCANC_24729 (Uncharacterized protein); PCANC_04402 (Importin N-terminal domain-containing protein); PCANC_23979 (Uncharacterized protein); PCANC_14857 (Importin N-terminal domain-containing protein); PCANC_08385 (Uncharacterized protein); PCANC_02440 (Importin N-terminal domain-containing protein)
Importin 13 repeat, and Tti2 family: PCANC_16113 (Importin N-terminal domain-containing protein); PCANC_25309 (Uncharacterized protein); PCANC_26743 (Uncharacterized protein); PCANC_10374 (Importin N-terminal domain-containing protein); PCANC_05957 (Importin N-terminal domain-containing protein); PCANC_01451 (Importin N-terminal domain-containing protein)
Mixed, incl. Pectin lyase fold/virulence factor, and Expansin, cellulose-binding-like domain superfamily: PCANC_10634 (Pectinesterase); PCANC_08607 (Pectinesterase domain-containing protein); PCANC_26653 (Uncharacterized protein); PCANC_21869 (Uncharacterized protein); PCANC_21839 (Uncharacterized protein); PCANC_05962 (Uncharacterized protein); PCANC_05963 (Uncharacterized protein); PCANC_20511 (Uncharacterized protein); PCANC_17665 (Uncharacterized protein); PCANC_02963 (Uncharacterized protein); PCANC_16989 (Uncharacterized protein); PCANC_16119 (Uncharacterized protein); PCANC_16120 (Uncharacterized protein); PCANC_13343 (Amb_all domain-containing protein); PCANC_10346 (Uncharacterized protein); PCANC_02964 (Uncharacterized protein); PCANC_09969 (Pectinesterase); PCANC_09865 (Uncharacterized protein); PCANC_19907 (Uncharacterized protein); PCANC_06030 (Uncharacterized protein); PCANC_06034 (Uncharacterized protein); PCANC_08245 (Pectinesterase); PCANC_27121 (Amb_all domain-containing protein); PCANC_23400 (Pectinesterase); PCANC_22374 (Uncharacterized protein); PCANC_24973 (Uncharacterized protein); PCANC_16075 (Uncharacterized protein); PCANC_17734 (Uncharacterized protein); PCANC_16016 (Uncharacterized protein); PCANC_12600 (Uncharacterized protein); PCANC_12577 (Uncharacterized protein); PCANC_20659 (Uncharacterized protein); PCANC_11530 (IGR domain-containing protein); PCANC_07931 (Uncharacterized protein); PCANC_14391 (Uncharacterized protein); PCANC_21217 (Uncharacterized protein); PCANC_06516 (Uncharacterized protein); PCANC_08154 (Uncharacterized protein); PCANC_08427 (Pectinesterase); PCANC_08697 (Uncharacterized protein); PCANC_05689 (Uncharacterized protein); PCANC_02102 (Uncharacterized protein); PCANC_00786 (Amb_all domain-containing protein); PCANC_00321 (Uncharacterized protein)
Mixed, incl. Pectinesterase, and Serralysin-like metalloprotease, C-terminal: PCANC_10634 (Pectinesterase); PCANC_08607 (Pectinesterase domain-containing protein); PCANC_26653 (Uncharacterized protein); PCANC_20511 (Uncharacterized protein); PCANC_10346 (Uncharacterized protein); PCANC_09969 (Pectinesterase); PCANC_19907 (Uncharacterized protein); PCANC_06034 (Uncharacterized protein); PCANC_08245 (Pectinesterase); PCANC_23400 (Pectinesterase); PCANC_22374 (Uncharacterized protein); PCANC_24973 (Uncharacterized protein); PCANC_16075 (Uncharacterized protein); PCANC_16016 (Uncharacterized protein); PCANC_12600 (Uncharacterized protein); PCANC_12577 (Uncharacterized protein); PCANC_20659 (Uncharacterized protein); PCANC_11530 (IGR domain-containing protein); PCANC_07931 (Uncharacterized protein); PCANC_14391 (Uncharacterized protein); PCANC_06516 (Uncharacterized protein); PCANC_08427 (Pectinesterase); PCANC_02102 (Uncharacterized protein)
Mixed, incl. Pectinesterase, and Ribonuclease T2-like: PCANC_10634 (Pectinesterase); PCANC_08607 (Pectinesterase domain-containing protein); PCANC_26653 (Uncharacterized protein); PCANC_20511 (Uncharacterized protein); PCANC_09969 (Pectinesterase); PCANC_19907 (Uncharacterized protein); PCANC_06034 (Uncharacterized protein); PCANC_08245 (Pectinesterase); PCANC_23400 (Pectinesterase); PCANC_24973 (Uncharacterized protein); PCANC_16075 (Uncharacterized protein); PCANC_12600 (Uncharacterized protein); PCANC_11530 (IGR domain-containing protein); PCANC_07931 (Uncharacterized protein); PCANC_14391 (Uncharacterized protein); PCANC_06516 (Uncharacterized protein); PCANC_08427 (Pectinesterase); PCANC_02102 (Uncharacterized protein)
Pectinesterase, and Ribonuclease T2-like: PCANC_10634 (Pectinesterase); PCANC_08607 (Pectinesterase domain-containing protein); PCANC_20511 (Uncharacterized protein); PCANC_09969 (Pectinesterase); PCANC_06034 (Uncharacterized protein); PCANC_08245 (Pectinesterase); PCANC_23400 (Pectinesterase); PCANC_12600 (Uncharacterized protein); PCANC_07931 (Uncharacterized protein); PCANC_14391 (Uncharacterized protein); PCANC_06516 (Uncharacterized protein); PCANC_08427 (Pectinesterase)
Pectinesterase, and Ribonuclease T2-like: PCANC_10634 (Pectinesterase); PCANC_08607 (Pectinesterase domain-containing protein); PCANC_20511 (Uncharacterized protein); PCANC_09969 (Pectinesterase); PCANC_07931 (Uncharacterized protein); PCANC_14391 (Uncharacterized protein); PCANC_08427 (Pectinesterase)
Mixed, incl. Expansin, cellulose-binding-like domain superfamily, and Pectate lyase: PCANC_21869 (Uncharacterized protein); PCANC_21839 (Uncharacterized protein); PCANC_05962 (Uncharacterized protein); PCANC_05963 (Uncharacterized protein); PCANC_17665 (Uncharacterized protein); PCANC_02963 (Uncharacterized protein); PCANC_16119 (Uncharacterized protein); PCANC_16120 (Uncharacterized protein); PCANC_13343 (Amb_all domain-containing protein); PCANC_02964 (Uncharacterized protein); PCANC_09865 (Uncharacterized protein); PCANC_06030 (Uncharacterized protein); PCANC_27121 (Amb_all domain-containing protein); PCANC_17734 (Uncharacterized protein); PCANC_21217 (Uncharacterized protein); PCANC_08154 (Uncharacterized protein); PCANC_05689 (Uncharacterized protein); PCANC_00786 (Amb_all domain-containing protein); PCANC_00321 (Uncharacterized protein)
